Leucobacter viscericola HDW9C
=============================

Carbohydrate-active enzymes of this genome, by CAZy family (locus or protein name [GenBank protein]).
Taxonomy ID: 2714935
Lineage: cellular organisms; Bacteria; Bacillati; Actinomycetota; Actinomycetes; Micrococcales; Microbacteriaceae; Leucobacter
Glycoside Hydrolases (GH) in 6 proteins; GlycosylTransferases (GT) in 36 proteins; Carbohydrate Esterases (CE) in 2 proteins

GH3 (1): G7068_12410 [QIK64865.1]
GH43 (2): G7068_07320 [QIK63027.1]; G7068_07970 [QIK63142.1]
GH65 (1): G7068_03485 [QIK62375.1]
GH78 (1): G7068_04030 [QIK62470.1]
GHnc (1): G7068_02690 [QIK62228.1]
GT1 (1): G7068_00645 [QIK61886.1]
GT2 (20): G7068_07130 [QIK62990.1]; G7068_02805 [QIK62248.1]; G7068_07345 [QIK63032.1]; G7068_07195 [QIK63003.1]; G7068_07225 [QIK63009.1]; G7068_15475 (fragment) [QIK64919.1]; G7068_07275 [QIK63018.1]; G7068_08115 [QIK63164.1]; G7068_07290 [QIK63021.1]; G7068_07190 [QIK63002.1]; G7068_07250 [QIK63014.1]; G7068_00655 [QIK61888.1]; G7068_07310 [QIK63025.1]; G7068_07870 [QIK63127.1]; G7068_07065 [QIK62980.1]; G7068_11625 [QIK64858.1]; G7068_07285 [QIK63020.1]; G7068_06750 [QIK62930.1]; G7068_07300 [QIK63023.1]; G7068_07340 [QIK63031.1]
GT4 (6): G7068_11135 [QIK63681.1]; G7068_08440 [QIK63222.1]; G7068_07220 [QIK63008.1]; G7068_11130 [QIK64846.1]; G7068_09660 [QIK63436.1]; G7068_07365 [QIK63036.1]
GT20 (1): G7068_05855 [QIK64733.1]
GT28 (1): G7068_15425 [QIK64443.1]
GT39 (1): G7068_12915 [QIK64875.1]
GT51 (2): G7068_12655 [QIK63953.1]; G7068_12670 [QIK63955.1]
GT119 (3): G7068_15420 [QIK64442.1]; G7068_02435 [QIK62183.1]; G7068_09190 [QIK63353.1]
GTnc (1): G7068_07105 [QIK62986.1]
CE9 (1): G7068_12445 (NagA) [QIK63915.1]
CE14 (1): G7068_13065 (McA) [QIK64880.1]